Glycogen biosynthesis in Sulfurimonas hongkongensis

Class: Glycan biosynthesis. Proteins placed by automatic annotation (unreviewed entries).

Member: starch synthase (EC 2.4.1.21). Genes: glgA (M947_10220, T0JA02), glgA (M947_10230, T0KND3)
  [(1->4)-alpha-D-glucosyl](n) + ADP-alpha-D-glucose = [(1->4)-alpha-D-glucosyl](n+1) + ADP + H(+) [RHEA:18189]
Other members. Genes: glgB (M947_10215, T0J1A1)
